Pathway: Vitamin B6 metabolism - Aquirufa lenticrescens
KEGG pathway alen00750
Organism: Aquirufa lenticrescens (Prokaryotes > Bacteria > Bacteroidota > Aquirufa)
Genes are placed on KEGG's reference pathway by orthology. The organism may not use every step.
Class: Metabolism > Metabolism of cofactors and vitamins

## Reactions
2-Oxo-3-hydroxy-4-phosphobutanoate <=> O-Phospho-4-hydroxy-L-threonine. O-Phospho-4-hydroxy-L-threonine + 2-Oxoglutarate <=> 2-Oxo-3-hydroxy-4-phosphobutanoate + L-Glutamate (R05085, EC 2.6.1.52). Catalysed by phosphoserine aminotransferase: serC (G9X62_06090), G9X62_02170.
3-Amino-2-oxopropyl phosphate => Pyridoxine phosphate. 3-Amino-2-oxopropyl phosphate + 1-Deoxy-D-xylulose 5-phosphate <=> Pyridoxine phosphate + Orthophosphate + 2 H2O (R05838, EC 2.6.99.2). Catalysed by pyridoxine 5-phosphate synthase: G9X62_07280.
Pyridoxine phosphate => Pyridoxal phosphate. Pyridoxine phosphate + Oxygen <=> Hydrogen peroxide + Pyridoxal phosphate (R00278, EC 1.4.3.5). Catalysed by pyridoxamine 5'-phosphate oxidase: pdxH (G9X62_00590).
O-Phospho-4-hydroxy-L-threonine => 4-Hydroxy-L-threonine. O-Phospho-4-hydroxy-L-threonine + H2O <=> 4-Hydroxy-L-threonine + Orthophosphate (R05086, EC 4.2.3.1). Catalysed by threonine synthase: thrC (G9X62_04925).
Pyridoxine <=> Pyridoxal. Pyridoxine + Oxygen <=> Pyridoxal + Hydrogen peroxide (R01711, EC 1.4.3.5). Catalysed by pyridoxamine 5'-phosphate oxidase: pdxH.
Pyridoxamine phosphate => Pyridoxal phosphate. Pyridoxamine phosphate + H2O + Oxygen <=> Pyridoxal phosphate + Ammonia + Hydrogen peroxide (R00277, EC 1.4.3.5). Catalysed by pyridoxamine 5'-phosphate oxidase: pdxH.
Pyridoxamine <=> Pyridoxal. Pyridoxamine + H2O + Oxygen <=> Pyridoxal + Ammonia + Hydrogen peroxide (R01710, EC 1.4.3.5). Catalysed by pyridoxamine 5'-phosphate oxidase: pdxH.
